Galactose metabolism in Trichomonas vaginalis G3

Class: Carbohydrate metabolism. Proteins placed by automatic annotation (unreviewed entries).

Member: UDP-glucose 4-epimerase (EC 5.1.3.2). Genes: TVAG_101620 (A2DJP4), TVAG_186740 (A2FQB4)
  UDP-alpha-D-glucose = UDP-alpha-D-galactose [RHEA:22168]
